# Biotin metabolism - Aeromonas allosaccharophila
KEGG pathway aall00780
Organism: Aeromonas allosaccharophila (Prokaryotes > Bacteria > other Gammaproteobacteria > Aeromonas)
Genes are placed on KEGG's reference pathway by orthology. The organism may not use every step.
Class: Metabolism > Metabolism of cofactors and vitamins

Biotin (vitamin H or vitamin B7) is the essential cofactor of biotin-dependent carboxylases, such as pyruvate carboxylase and acetyl-CoA carboxylase. Mammals cannot synthesize biotin, while in bacteria, fungi, and plants it is synthesized from pimelate thioester through different pathways. In E. coli and many organisms, pimelate thioester is derived from malonyl-ACP. The pathway starts with the methylation to malonyl-ACP methyl ester, followed by the fatty acid chain elongation cycle to form pimeloyl-ACP methyl ester, which is then demethylated to form pimeloyl-ACP. Pimeloyl-ACP is converted to biotin through the final four steps in the biotin bicyclic ring assembly, which are conserved among biotin-producing organisms. In B. subtilis, biotin is derived from pimeloyl-ACP formed by oxidative cleavage of long-chain acyl-ACPs. Some bacteria synthesize biotin from pimeloyl-CoA derived from pimelate. Biotin is covalently attached to biotin-dependent carboxylase by biotin protein ligase, also known as holocarboxylase synthase in mammals, to form an active holocarboxylase. After degradation of the biotinylated carboxylase into biocytin, it is further degraded by biotinidase to release free biotin, which is recycled in holocarboxylase synthesis. Biotin is catabolized by beta-oxidation of the valeric acid side chain or oxidation of sulfur in the heterocyclic ring.

Biotin biosynthesis, pimeloyl-ACP/CoA => biotin (module M00123, complete in this genome)
Step 1: Pimeloyl-[acyl-carrier protein] => 8-Amino-7-oxononanoate. Pimeloyl-[acyl-carrier protein] + L-Alanine <=> 8-Amino-7-oxononanoate + Acyl-carrier protein + CO2 (R10124, EC 2.3.1.47). Catalysed by 8-amino-7-oxononanoate synthase: bioF (I6G90_01800).
Step 2: New starting compound: Pimeloyl-CoA => 8-Amino-7-oxononanoate. Pimeloyl-CoA + L-Alanine <=> 8-Amino-7-oxononanoate + CoA + CO2 (R03210, EC 2.3.1.47). Catalysed by 8-amino-7-oxononanoate synthase: bioF.
Step 3: 8-Amino-7-oxononanoate => 7,8-Diaminononanoate. S-Adenosyl-L-methionine + 8-Amino-7-oxononanoate <=> S-Adenosyl-4-methylthio-2-oxobutanoate + 7,8-Diaminononanoate (R03231, EC 2.6.1.62). Catalysed by adenosylmethionine---8-amino-7-oxononanoate aminotransferase: bioA (I6G90_01790).
Step 4: 7,8-Diaminononanoate => Dethiobiotin. ATP + 7,8-Diaminononanoate + CO2 <=> ADP + Orthophosphate + Dethiobiotin (R03182, EC 6.3.3.3). Catalysed by dethiobiotin synthetase: bioD (I6G90_01810).
Step 5: Dethiobiotin => Biotin. Dethiobiotin + Sulfur donor + 2 S-Adenosyl-L-methionine + 2 e- + 2 H+ <=> Biotin + 2 L-Methionine + 2 5'-Deoxyadenosine (R01078, EC 2.8.1.6). Catalysed by biotin synthase: bioB (I6G90_01795).

Pimeloyl-ACP biosynthesis, BioC-BioH pathway, malonyl-ACP => pimeloyl-ACP (module M00572, partly present)
Step 1: Malonyl-[acyl-carrier protein] => Malonyl-[acp] methyl ester. S-Adenosyl-L-methionine + Malonyl-[acyl-carrier protein] <=> S-Adenosyl-L-homocysteine + Malonyl-[acp] methyl ester (R09543, EC 2.1.1.197). Catalysed by malonyl-CoA O-methyltransferase: bioC (I6G90_01805).
Step 2: Malonyl-[acp] methyl ester => 3-Ketoglutaryl-[acp] methyl ester. Malonyl-[acp] methyl ester + Malonyl-[acyl-carrier protein] <=> 3-Ketoglutaryl-[acp] methyl ester + CO2 + Acyl-carrier protein (R10115, EC 2.3.1.179, 2.3.1.41). Catalysed by 3-oxoacyl-[acyl-carrier-protein] synthase I: fabB (I6G90_06560), I6G90_20490; 3-oxoacyl-[acyl-carrier-protein] synthase II: fabF (I6G90_05335), I6G90_20475.
Step 3: 3-Ketoglutaryl-[acp] methyl ester => 3-Hydroxyglutaryl-[acp] methyl ester. 3-Ketoglutaryl-[acp] methyl ester + NADPH + H+ <=> 3-Hydroxyglutaryl-[acp] methyl ester + NADP+ (R10116, EC 1.1.1.100). Catalysed by 3-oxoacyl-[acyl-carrier protein] reductase: fabG (I6G90_05345), I6G90_06310, I6G90_13870, fabG (I6G90_20480).
Step 4: 3-Hydroxyglutaryl-[acp] methyl ester => Enoylglutaryl-[acp] methyl ester. 3-Hydroxyglutaryl-[acp] methyl ester <=> Enoylglutaryl-[acp] methyl ester + H2O (R10117, EC 4.2.1.59). Catalysed by 3-hydroxyacyl-[acyl-carrier-protein] dehydratase: fabZ (I6G90_21035).
Step 5: Enoylglutaryl-[acp] methyl ester => Glutaryl-[acp] methyl ester. Reaction R10118. No gene is listed for this step.
Step 6: Glutaryl-[acp] methyl ester => 3-Ketopimeloyl-[acp] methyl ester. Glutaryl-[acp] methyl ester + Malonyl-[acyl-carrier protein] <=> 3-Ketopimeloyl-[acp] methyl ester + CO2 + Acyl-carrier protein (R10119, EC 2.3.1.179, 2.3.1.41). Catalysed by 3-oxoacyl-[acyl-carrier-protein] synthase I: fabB, I6G90_20490; 3-oxoacyl-[acyl-carrier-protein] synthase II: fabF, I6G90_20475.
Step 7: 3-Ketopimeloyl-[acp] methyl ester => 3-Hydroxypimeloyl-[acp] methyl ester. 3-Ketopimeloyl-[acp] methyl ester + NADPH + H+ <=> 3-Hydroxypimeloyl-[acp] methyl ester + NADP+ (R10120, EC 1.1.1.100). Catalysed by 3-oxoacyl-[acyl-carrier protein] reductase: fabG, I6G90_06310, I6G90_13870.
Step 8: 3-Hydroxypimeloyl-[acp] methyl ester => Enoylpimeloyl-[acp] methyl ester. 3-Hydroxypimeloyl-[acp] methyl ester <=> Enoylpimeloyl-[acp] methyl ester + H2O (R10121, EC 4.2.1.59). Catalysed by 3-hydroxyacyl-[acyl-carrier-protein] dehydratase: fabZ.
Step 9: Enoylpimeloyl-[acp] methyl ester => Pimeloyl-[acyl-carrier protein] methyl ester. Reaction R10122. No gene is listed for this step.
Step 10: Pimeloyl-[acyl-carrier protein] methyl ester => Pimeloyl-[acyl-carrier protein]. Pimeloyl-[acyl-carrier protein] methyl ester + H2O <=> Pimeloyl-[acyl-carrier protein] + Methanol (R09725, EC 3.1.1.85). Catalysed by pimeloyl-[acyl-carrier protein] methyl ester esterase: bioH (I6G90_14875).

Further reactions
  8-Amino-7-(carboxyamino)nonanoate => Dethiobiotin. 8-Amino-7-(carboxyamino)nonanoate + ATP <=> Dethiobiotin + ADP + Orthophosphate (R12934, EC 6.3.3.3). Catalysed by dethiobiotin synthetase: bioD.
  Biotin => Biotinyl-5'-AMP. ATP + Biotin <=> Diphosphate + Biotinyl-5'-AMP (R01074, EC 6.3.4.15). Catalysed by BirA family transcriptional regulator, biotin operon repressor / biotin---[acetyl-CoA-carboxylase] ligase: birA (I6G90_17350).
  Biotinyl-5'-AMP => Holo-[carboxylase]. Biotinyl-5'-AMP + Apo-[carboxylase] <=> AMP + Holo-[carboxylase] (R05145, EC 6.3.4.15). Catalysed by BirA family transcriptional regulator, biotin operon repressor / biotin---[acetyl-CoA-carboxylase] ligase: birA.

Modules complete in this genome
  Biotin biosynthesis, pimeloyl-ACP/CoA => biotin (M00123)
